# Multi-process regulation > RAM (Regulation of Ace2 and Morphogenesis) signalling > NDR-activator component (MOB1/2)

Organism: Acer truncatum
Source: MapMan bin assignment (PLAZA 5.0)

Genes assigned to this bin (2):
- Atru.chr6.1501
- Atru.chr7.1697

Identifier: 27.12.2
Parent bin: Multi-process regulation > RAM (Regulation of Ace2 and Morphogenesis) signalling
